Isopentenyl diphosphate biosynthesis via DXP pathway in Achromobacter kerstersii

Class: Isoprenoid biosynthesis. Proteins placed by automatic annotation (unreviewed entries).

Sub-pathway: isopentenyl diphosphate from 1-deoxy-D-xylulose 5-phosphate
Step 1 of 6: 1-deoxy-D-xylulose-5-phosphate reductoisomerase (EC 1.1.1.267). Genes: dxr (LMG3441_00130, A0A6S6ZKS0)
  2-C-methyl-D-erythritol 4-phosphate + NADP(+) = 1-deoxy-D-xylulose 5-phosphate + NADPH + H(+) [RHEA:13717]
Step 3 of 6: 4-(cytidine 5'-diphospho)-2-C-methyl-D-erythritol kinase (EC 2.7.1.148). Genes: ispE (LMG3441_04312, A0A6S7AM94)
  4-CDP-2-C-methyl-D-erythritol + ATP = 4-CDP-2-C-methyl-D-erythritol 2-phosphate + ADP + H(+) [RHEA:18437]
Step 4 of 6: 2-C-methyl-D-erythritol 2,4-cyclodiphosphate synthase (EC 4.6.1.12). Genes: ispF (LMG3441_01825, A0A6S6ZND2)
  4-CDP-2-C-methyl-D-erythritol 2-phosphate = 2-C-methyl-D-erythritol 2,4-cyclic diphosphate + CMP [RHEA:23864]
Step 5 of 6: (E)-4-hydroxy-3-methylbut-2-enyl-diphosphate synthase (flavodoxin) (EC 1.17.7.3). Genes: ispG (LMG3441_02360, A0A6S7A1S1)
  (2E)-4-hydroxy-3-methylbut-2-enyl diphosphate + oxidized [flavodoxin] + H2O + 2 H(+) = 2-C-methyl-D-erythritol 2,4-cyclic diphosphate + reduced [flavodoxin] [RHEA:43604]
Step 6 of 6: 4-hydroxy-3-methylbut-2-enyl diphosphate reductase (EC 1.17.7.4). Genes: ispH (LMG3441_02107, A0A6S6ZSY4)
  isopentenyl diphosphate + 2 oxidized [2Fe-2S]-[ferredoxin] + H2O = (2E)-4-hydroxy-3-methylbut-2-enyl diphosphate + 2 reduced [2Fe-2S]-[ferredoxin] + 2 H(+) [RHEA:24488]
  dimethylallyl diphosphate + 2 oxidized [2Fe-2S]-[ferredoxin] + H2O = (2E)-4-hydroxy-3-methylbut-2-enyl diphosphate + 2 reduced [2Fe-2S]-[ferredoxin] + 2 H(+) [RHEA:24825]
